UMP biosynthesis via de novo pathway in Virgibacillus salinus

Class: Pyrimidine metabolism. Proteins placed by automatic annotation (unreviewed entries).

Sub-pathway: (S)-dihydroorotate from bicarbonate
Step 1 of 3: carbamoyl-phosphate synthase (glutamine-hydrolyzing) (EC 6.3.5.5); glutaminase (EC 3.5.1.2). Genes: carA (SAMN05216231_2205, A0A1H1CE67)
  hydrogencarbonate + L-glutamine + 2 ATP + H2O = carbamoyl phosphate + L-glutamate + 2 ADP + phosphate + 2 H(+) [RHEA:18633]
  L-glutamine + H2O = L-glutamate + NH4(+) [RHEA:15889]
Step 1 of 3: carbamoyl-phosphate synthase (glutamine-hydrolyzing) (EC 6.3.5.5); carbamoyl-phosphate synthase (ammonia) (EC 6.3.4.16). Genes: carB (SAMN05216231_2204, A0A1H1CDW1)
  hydrogencarbonate + L-glutamine + 2 ATP + H2O = carbamoyl phosphate + L-glutamate + 2 ADP + phosphate + 2 H(+) [RHEA:18633]
  hydrogencarbonate + NH4(+) + 2 ATP = carbamoyl phosphate + 2 ADP + phosphate + 2 H(+) [RHEA:18029]
Step 2 of 3: aspartate carbamoyltransferase (EC 2.1.3.2). Genes: pyrB (SAMN05216231_2207, A0A1H1CE68)
  carbamoyl phosphate + L-aspartate = N-carbamoyl-L-aspartate + phosphate + H(+) [RHEA:20013]
Step 3 of 3: dihydroorotase (EC 3.5.2.3). Genes: pyrC (SAMN05216231_2206, A0A1H1CDX5)
  (S)-dihydroorotate + H2O = N-carbamoyl-L-aspartate + H(+) [RHEA:24296]

Sub-pathway: orotate from (S)-dihydroorotate (NAD(+) route)
Step 1 of 1: dihydroorotate dehydrogenase (NAD(+)) (EC 1.3.1.14). Genes: pyrD (SAMN05216231_2202, A0A1H1CDL4)
  (S)-dihydroorotate + NAD(+) = orotate + NADH + H(+) [RHEA:13513]
  (S)-dihydroorotate + A = orotate + AH2 [RHEA:18073]

Sub-pathway: UMP from orotate
Step 1 of 2: orotate phosphoribosyltransferase (EC 2.4.2.10). Genes: pyrE (SAMN05216231_2200, A0A1H1CDI3)
  orotidine 5'-phosphate + diphosphate = orotate + 5-phospho-alpha-D-ribose 1-diphosphate [RHEA:10380]
Step 2 of 2: orotidine-5'-phosphate decarboxylase (EC 4.1.1.23). Genes: pyrF (SAMN05216231_2201, A0A1H1CDN0)
  orotidine 5'-phosphate + H(+) = UMP + CO2 [RHEA:11596]

Not placed at a step:
Other members. Genes: pyrK (SAMN05216231_2203, A0A1H1CF52)
